Organism: Mus musculus
Source: Rat Genome Database disease ontology annotations
Evidence codes: ISO sequence orthology

Genes annotated directly (1):
- Tuba4a (tubulin, alpha 4A): ISO from OMIM; ISO from ClinVar PMID:25741868

Disease: amyotrophic lateral sclerosis type 22
An amyotrophic lateral sclerosis that has material basis in mutation in the TUBA4A gene on chromosome 2q35.
Identifier: DOID:0060355
Synonyms: ALS 22; ALS22; amyotrohpic lateral sclerosis 22 with or without frontotemporal dementia; amyotrophic lateral sclerosis 22; amyotrophic lateral sclerosis 22 with frontotemporal dementia; amyotrophic lateral sclerosis 22 with or without frontotemporal dementia
Parent terms: is a amyotrophic lateral sclerosis; is a frontotemporal dementia
